7,8-dihydroneopterin triphosphate biosynthesis in Fulvimarina manganoxydans

Class: Cofactor biosynthesis. Proteins placed by automatic annotation (unreviewed entries).

Sub-pathway: 7,8-dihydroneopterin triphosphate from GTP
Step 1 of 1: GTP cyclohydrolase I (EC 3.5.4.16). Genes: folE (SAMN06297251_103175, A0A1W1ZXF2)
  GTP + H2O = 7,8-dihydroneopterin 3'-triphosphate + formate + H(+) [RHEA:17473]
